Organism: Emergomyces africanus. Proteins placed by automatic annotation (unreviewed entries).

Sub-pathway: L-arginine from L-ornithine and carbamoyl phosphate
Step 3 of 3: argininosuccinate lyase (EC 4.3.2.1). Genes: ACJ72_06729 (A0A1B7NQ93)
  2-(N(omega)-L-arginino)succinate = fumarate + L-arginine [RHEA:24020]

Sub-pathway: N(2)-acetyl-L-ornithine from L-glutamate
Step 1 of 4: amino-acid N-acetyltransferase (EC 2.3.1.1). Genes: ACJ72_04599 (A0A1B7NWB2)
  L-glutamate + acetyl-CoA = N-acetyl-L-glutamate + CoA + H(+) [RHEA:24292]
Step 1 of 4: amino-acid N-acetyltransferase (EC 2.3.1.1); glutamate N-acetyltransferase (EC 2.3.1.35). Genes: ACJ72_05156 (A0A1B7NUQ8)
  L-glutamate + acetyl-CoA = N-acetyl-L-glutamate + CoA + H(+) [RHEA:24292]
  N(2)-acetyl-L-ornithine + L-glutamate = N-acetyl-L-glutamate + L-ornithine [RHEA:15349]

Not placed at a step:
Other members. Genes: ACJ72_08090 (A0A1B7NL98), ACJ72_08046 (A0A1B7NLF4), ACJ72_07302 (A0A1B7NNK6)

Pathway: L-arginine biosynthesis (amino-acid biosynthesis) in Emergomyces africanus.
